A KEGG organism pathway
Organism: Erysipelothrix rhusiopathiae Fujisawa (Prokaryotes > Bacteria > other Bacillota > Erysipelothrix)
Projected from a reference pathway through KEGG orthologs, so not all of it need apply to this organism.

## Reactions
  Acetoacetyl-CoA => Acetyl-CoA. 2 Acetyl-CoA <=> CoA + Acetoacetyl-CoA (R00238, EC 2.3.1.9). Catalysed by acetyl-CoA C-acetyltransferase: atoB (ERH_1639).
  Enzyme N6-(dihydrolipoyl)lysine => Enzyme N6-(lipoyl)lysine. Enzyme N6-(dihydrolipoyl)lysine + NAD+ <=> Enzyme N6-(lipoyl)lysine + NADH + H+ (R07618, EC 1.8.1.4). Catalysed by dihydrolipoyl dehydrogenase: pdhD.1 (ERH_0441), pdhD.2 (ERH_1407).
  4-Trimethylammoniobutanal => 4-Trimethylammoniobutanoate. 4-Trimethylammoniobutanal + NAD+ + H2O <=> 4-Trimethylammoniobutanoate + NADH + H+ (R03283, EC 1.2.1.3). Catalysed by aldehyde dehydrogenase (NAD+): aldH (ERH_1664).

Name of this pathway: Lysine degradation - Erysipelothrix rhusiopathiae Fujisawa
KEGG pathway erh00310
Class: Metabolism > Amino acid metabolism
